Benzoate degradation - Thioalkalivibrio nitratireducens
KEGG pathway tni00362
Organism: Thioalkalivibrio nitratireducens (Prokaryotes > Bacteria > other Gammaproteobacteria > Thioalkalivibrio)
Genes are placed on KEGG's reference pathway by orthology. The organism may not use every step.
Class: Metabolism > Xenobiotics biodegradation and metabolism

## Reactions
- 3,4-Dihydroxybenzoate => 3-Carboxy-cis,cis-muconate. 3,4-Dihydroxybenzoate + Oxygen <=> 3-Carboxy-cis,cis-muconate (R01631, EC 1.13.11.3). Catalysed by protocatechuate 3,4-dioxygenase, beta subunit: pcaH_[H] (TVNIR_3275).
- 3-Hydroxypimeloyl-CoA => 3-Oxopimeloyl-CoA. 3-Hydroxypimeloyl-CoA + NAD+ <=> 3-Oxopimeloyl-CoA + NADH + H+ (R05305, EC 1.1.1.35). Catalysed by 3-hydroxyacyl-CoA dehydrogenase / enoyl-CoA hydratase / 3-hydroxybutyryl-CoA epimerase: fadJ_[H] (TVNIR_1036).
- Crotonoyl-CoA => (S)-3-Hydroxybutanoyl-CoA. (S)-3-Hydroxybutanoyl-CoA <=> Crotonoyl-CoA + H2O (R03026, EC 4.2.1.17). Catalysed by 3-hydroxyacyl-CoA dehydrogenase / enoyl-CoA hydratase / 3-hydroxybutyryl-CoA epimerase: fadJ_[H].
- Acetoacetyl-CoA => Acetyl-CoA. 2 Acetyl-CoA <=> CoA + Acetoacetyl-CoA (R00238, EC 2.3.1.9). Catalysed by acetyl-CoA C-acetyltransferase: pcaF_[H] (TVNIR_1035), phbA_[H] (TVNIR_1242).
